EMBL GEMs Stenotrophomonas koreensis DSM 17805: Oxidative Phosphorylation
Organism: Stenotrophomonas koreensis DSM 17805
19 reactions and 31 genes.
The model file names no subsystems; reactions are grouped by the subsystem or pathway that their identifiers have in BiGG, VMH, KEGG or MetaCyc, so a group may be only a fragment of its pathway.

- ADP [cytosol] + Phosphate [cytosol] + 4 H+ [periplasm] → ATP [cytosol] + 3 H+ [cytosol] + H2O [cytosol]. ATP synthase (four protons for one ATP) (periplasm) (EC 3.6.3.14), encoded by WP_057637099.1 and WP_057663150.1 and WP_057663153.1 and WP_057663156.1 and WP_057663158.1 and WP_057663162.1 and WP_057663165.1 and WP_057663168.1.
- ATP [cytosol] + H2O [cytosol] + Calcium [extracellular space] → ADP [cytosol] + Calcium [cytosol] + H+ [cytosol] + Phosphate [cytosol]. Calcium transport via ABC system (EC 3.6.3.8), encoded by WP_057665522.1.
- 2 H+ [cytosol] + 0.5 O2 [cytosol] + Ubiquinol-8 [cytosol] → H2O [cytosol] + Ubiquinone-8 [cytosol] + 2 H+ [extracellular space]. Cytochrome oxidase bd (ubiquinol-8: 2 protons), encoded by WP_057665534.1 and WP_057665536.1.
- 2 H+ [cytosol] + 0.5 O2 [cytosol] + Ubiquinol-8 [cytosol] → H2O [cytosol] + Ubiquinone-8 [cytosol] + 2 H+ [periplasm]. Cytochrome oxidase bd (ubiquinol-8: 2 protons) (periplasm), encoded by WP_057665534.1 and WP_057665536.1.
- 2.5 H+ [cytosol] + 0.5 O2 [cytosol] + Ubiquinol-8 [cytosol] → H2O [cytosol] + Ubiquinone-8 [cytosol] + 2.5 H+ [extracellular space]. Cytochrome oxidase bo3 (ubiquinol-8: 2.5 protons), encoded by WP_057663383.1 and WP_057663386.1 and WP_057663389.1 and WP_057663392.1.
- 4 H+ [cytosol] + 0.5 O2 [cytosol] + Ubiquinol-8 [cytosol] → H2O [cytosol] + Ubiquinone-8 [cytosol] + 4 H+ [periplasm]. Cytochrome oxidase bo3 (ubiquinol-8: 4 protons) (periplasm), encoded by WP_057663383.1 and WP_057663386.1 and WP_057663389.1 and WP_057663392.1.
- 2-Demethylmenaquinol 8 [cytosol] + Dimethyl sulfoxide [extracellular space] → 2-Demethylmenaquinone 8 [cytosol] + Dimethyl sulfide [extracellular space] + H2O [extracellular space]. Dimethyl sulfoxide reductase (Demethylmenaquinol 8), no gene assigned.
- Ubiquinone-8 [cytosol] + D-Glucose [periplasm] + H2O [periplasm] → Ubiquinol-8 [cytosol] + D-Gluconate [periplasm] + H+ [periplasm]. Glucose dehydrogenase (ubiquinone-8 as acceptor) (periplasm), encoded by WP_057662848.1.
- H+ + NADPH + Ubiquinone-8 → NADP+ + Ubiquinol-8 in the cytosol. NADPH Quinone Reductase (Ubiquinone-8), encoded by WP_057667151.1.
- H+ + NADPH + Oxidized thioredoxin → NADP+ + Reduced thioredoxin in the cytosol. Thioredoxin reductase (NADPH) (EC 1.8.1.9), encoded by WP_057663652.1 or WP_057664846.1 or WP_057665408.1 or WP_057666644.1 or WP_057667417.1 or (WP_057662921.1 and WP_057665408.1) or (WP_057663652.1 and WP_057665408.1).
- 2-Demethylmenaquinol 8 [cytosol] + 2 H+ [periplasm] + Thiosulfate [periplasm] → 2-Demethylmenaquinone 8 [cytosol] + 2 H+ [cytosol] + Hydrogen sulfide [periplasm] + Sulfite [periplasm]. Thiosulfate Dehydrogenase Demethylmenaquinol 8  periplasm, no gene assigned.
- 2 H+ [cytosol] + 2 Ferricytochrome c [cytosol] + Ubiquinol [cytosol] → 2 H+ [extracellular space] + 2 Ferrocytochrome c C42H53FeN8O6S2 [cytosol] + Ubiquinone [cytosol]. CYO1a, no gene assigned.
- 0.5 O2 + 2 Ferrocytochrome c C42H53FeN8O6S2 → H2O + 2 Ferricytochrome c in the cytosol. CYO1b, encoded by WP_057662786.1 and WP_057662788.1 and WP_057662790.1 and WP_057662792.1.
- 2 H+ [cytosol] + Ubiquinol-8 [cytosol] + 2 Ferricytochrome c [cytosol] → Ubiquinone-8 [cytosol] + 2 H+ [periplasm] + 2 Ferrocytochrome c C42H53FeN8O6S2 [cytosol]. CYO1 KT, encoded by WP_057665847.1 and WP_057665849.1 and WP_057665850.1.
- 2 H+ [cytosol] + Menaquinol 8 [cytosol] + 0.5 O2 [cytosol] → H2O [cytosol] + Menaquinone 8 [cytosol] + 2 H+ [periplasm]. Cytochrome oxidase bd (menaquinol-8: 2 protons) (periplasm), encoded by WP_057665534.1 and WP_057665536.1.
- H+ + Menaquinone 8 + NADH → Menaquinol 8 + NAD+ in the cytosol. NADH dehydrogenase (menaquinone-8 & 0 protons), encoded by WP_057667387.1.
- 2 H+ [cytosol] + Menaquinol 8 [cytosol] + Nitrate [cytosol] → H2O [cytosol] + Menaquinone 8 [cytosol] + Nitrite [cytosol] + 2 H+ [extracellular space]. Nitrate reductase (Menaquinol-8), no gene assigned.
- H+ + Menaquinone 8 + NADPH → Menaquinol 8 + NADP+ in the cytosol. NADPH Quinone Reductase (Menaquinone-8), encoded by WP_057667387.1.
- 5 H+ + 3 NADH + Nitrite → 2 H2O + 3 NAD+ + Ammonium in the cytosol. Nitrite Reductase (NADH) (EC 1.7.1.4), no gene assigned.

Genes: WP_057637099.1, WP_057663150.1, WP_057663153.1, WP_057663156.1, WP_057663158.1, WP_057663162.1, WP_057663165.1, WP_057663168.1, WP_057665522.1, WP_057662786.1, WP_057662788.1, WP_057662790.1, WP_057662792.1, WP_057665847.1, WP_057665849.1, WP_057665850.1, WP_057665534.1, WP_057665536.1, WP_057663383.1, WP_057663386.1, WP_057663389.1, WP_057663392.1, WP_057662848.1, WP_057667387.1, WP_057667151.1, WP_057663652.1, WP_057664846.1, WP_057665408.1, WP_057666644.1, WP_057667417.1, WP_057662921.1